Pyridoxal phosphate biosynthesis in Jonesia denitrificans DSM 20603

Genome GCF_000024065.1 (Actinomycetota); 3 of 8 orthologous groups present.

- dxs, Deoxyxylulose-5-phosphate synthase (COG1154; EC 2.2.1.7): JDEN_RS07055 (WP_015771680.1, 638 aa)
  D-glyceraldehyde 3-phosphate + pyruvate + H(+) = 1-deoxy-D-xylulose 5-phosphate + CO2
- SNZ1, Pyridoxal 5'-phosphate synthase subunit PdxS (COG0214; EC 4.3.3.6): JDEN_RS08050 (WP_015771876.1, 300 aa)
  aldehydo-D-ribose 5-phosphate + D-glyceraldehyde 3-phosphate + L-glutamine = pyridoxal 5'-phosphate + L-glutamate + phosphate + 3 H2O + H(+)
- SNZ2, Pyridoxal 5'-phosphate synthase subunit PdxT (glutamine amidotransferase) (COG0311; EC 4.3.3.6): JDEN_RS08055 (WP_015771877.1, 198 aa)
  aldehydo-D-ribose 5-phosphate + D-glyceraldehyde 3-phosphate + L-glutamine = pyridoxal 5'-phosphate + L-glutamate + phosphate + 3 H2O + H(+)
Not found in this genome: PdxB (COG1052), pdxA (COG1995), pdxJ (COG0854), pdxK (COG2240), pdxH (COG0259)
